AGORA2 Klebsiella michiganensis 10 5250: Glycerophospholipid metabolism (part 1 of 2)
Organism: Klebsiella michiganensis 10 5250
190 reactions and 32 genes.
Reactions are grouped by the subsystem they have in other AGORA2 strains.

1. 14-methyl-hexa-decanoyl-ACP[acyl-carrier-protein] transferase (AIHPDCOATA), EC 2.3.1.180
   14-methyl-hexa-decanoyl-ACP + CoA <=> acyl carrier protein + fa12coa,Anteiso-C17:0 CoA Anteisoheptadecanoyl-CoA  (cytoplasm)
   Genes: Klebsiella_michiganensis_10_5250__.RAST.CDS.262 or Klebsiella_michiganensis_10_5250__.RAST.CDS.4681 or Klebsiella_michiganensis_10_5250__.RAST.CDS.5556 or Klebsiella_michiganensis_10_5250__.RAST.CDS.4674

2. 2-methylbutanoyl-CoA[acyl-carrier-protein] transferase (2MBCOATA), EC 2.3.1.180
   2-methylbutanoyl-CoA(4-) + acyl carrier protein <=> 2-methylbutanoyl-ACP,2-methylbutyryl-ACP + CoA  (cytoplasm)
   Genes: Klebsiella_michiganensis_10_5250__.RAST.CDS.4674 or Klebsiella_michiganensis_10_5250__.RAST.CDS.262 or Klebsiella_michiganensis_10_5250__.RAST.CDS.4681 or Klebsiella_michiganensis_10_5250__.RAST.CDS.5556

3. 12-methyl-tetra-decanoyl-ACP[acyl-carrier-protein] transferase (AIPDCOATA), EC 2.3.1.180
   12-methyl-tetra-decanoyl-ACP + CoA <=> acyl carrier protein + fa4coa,Anteiso-C15:0 CoA Anteisopentadecanoyl-CoA  (cytoplasm)
   Genes: Klebsiella_michiganensis_10_5250__.RAST.CDS.4674 or Klebsiella_michiganensis_10_5250__.RAST.CDS.5556 or Klebsiella_michiganensis_10_5250__.RAST.CDS.4681 or Klebsiella_michiganensis_10_5250__.RAST.CDS.262

4. 2-methylpropionyl-CoA[acyl-carrier-protein] transferase (IBCOATA), EC 2.3.1.180
   acyl carrier protein + isobutyryl-CoA(4-) <=> 2-methylpropionyl-ACP,isobutyryl-ACP + CoA  (cytoplasm)
   Genes: Klebsiella_michiganensis_10_5250__.RAST.CDS.4674 or Klebsiella_michiganensis_10_5250__.RAST.CDS.4681 or Klebsiella_michiganensis_10_5250__.RAST.CDS.262 or Klebsiella_michiganensis_10_5250__.RAST.CDS.5556

5. 14-methyl-pentadecanoyl-ACP[acyl-carrier-protein] transferase (IHDCOATA), EC 2.3.1.180
   14-methyl-pentadecanoyl-ACP + CoA <=> acyl carrier protein + fa6coa,Iso-C16:0 CoA Isohexadecanoyl-CoA  (cytoplasm)
   Genes: Klebsiella_michiganensis_10_5250__.RAST.CDS.262 or Klebsiella_michiganensis_10_5250__.RAST.CDS.4681 or Klebsiella_michiganensis_10_5250__.RAST.CDS.5556 or Klebsiella_michiganensis_10_5250__.RAST.CDS.4674

6. 15-methyl-hexa-decanoyl-ACP[acyl-carrier-protein] transferase (IHPDCOATA), EC 2.3.1.180
   15-methyl-hexa-decanoyl-ACP + CoA <=> acyl carrier protein + fa11coa, Iso-C17:0 CoA Isoheptadecanoyl-CoA  (cytoplasm)
   Genes: Klebsiella_michiganensis_10_5250__.RAST.CDS.5556 or Klebsiella_michiganensis_10_5250__.RAST.CDS.4681 or Klebsiella_michiganensis_10_5250__.RAST.CDS.262 or Klebsiella_michiganensis_10_5250__.RAST.CDS.4674

7. 13-methyl-tetra-decanoyl-ACP[acyl-carrier-protein] transferase (IPDCOATA), EC 2.3.1.180
   13-methyl-tetra-decanoyl-ACP + CoA <=> acyl carrier protein + fa3coa,Iso-C15:0 CoA Isopentadecanoyl-CoA  (cytoplasm)
   Genes: Klebsiella_michiganensis_10_5250__.RAST.CDS.4674 or Klebsiella_michiganensis_10_5250__.RAST.CDS.262 or Klebsiella_michiganensis_10_5250__.RAST.CDS.4681 or Klebsiella_michiganensis_10_5250__.RAST.CDS.5556

8. 12-methyl-tridecanoyl-ACP[acyl-carrier-protein] transferase (ITDCOATA), EC 2.3.1.180
   12-methyl-tridecanoyl-ACP + CoA <=> acyl carrier protein + fa1coa,Iso-C14:0 CoA Isotetradecanoyl-CoA  (cytoplasm)
   Genes: Klebsiella_michiganensis_10_5250__.RAST.CDS.4681 or Klebsiella_michiganensis_10_5250__.RAST.CDS.262 or Klebsiella_michiganensis_10_5250__.RAST.CDS.5556 or Klebsiella_michiganensis_10_5250__.RAST.CDS.4674

9. 3-methylbutanoyl-CoA[acyl-carrier-protein] transferase (IVCOATA), EC 2.3.1.180
   acyl carrier protein + Isovaleryl-CoA <=> 3-methylbutanoyl-ACP,isovaleryl-ACP + CoA  (cytoplasm)
   Genes: Klebsiella_michiganensis_10_5250__.RAST.CDS.4674 or Klebsiella_michiganensis_10_5250__.RAST.CDS.4681 or Klebsiella_michiganensis_10_5250__.RAST.CDS.262 or Klebsiella_michiganensis_10_5250__.RAST.CDS.5556

10. hexadecanoyl-ACP[acyl-carrier-protein] transferase (PMTCOATA), EC 2.3.1.180
   CoA + Palmitoyl-ACP (n-C16:0ACP) <=> acyl carrier protein + Palmitoyl-CoA (n-C16:0CoA)  (cytoplasm)
   Genes: Klebsiella_michiganensis_10_5250__.RAST.CDS.5556 or Klebsiella_michiganensis_10_5250__.RAST.CDS.4681 or Klebsiella_michiganensis_10_5250__.RAST.CDS.262 or Klebsiella_michiganensis_10_5250__.RAST.CDS.4674

11. stearyl-ACP[acyl-carrier-protein] transferase (STCOATA), EC 2.3.1.180
   CoA + Octadecanoyl-ACP (n-C18:0ACP) <=> acyl carrier protein + Stearoyl-CoA (n-C18:0CoA)  (cytoplasm)
   Genes: Klebsiella_michiganensis_10_5250__.RAST.CDS.262 or Klebsiella_michiganensis_10_5250__.RAST.CDS.4681 or Klebsiella_michiganensis_10_5250__.RAST.CDS.5556 or Klebsiella_michiganensis_10_5250__.RAST.CDS.4674

12. tetradecanoyl-ACP[acyl-carrier-protein] transferase (TDCOATA), EC 2.3.1.180
   CoA + Myristoyl-ACP (n-C14:0ACP) <=> acyl carrier protein + Tetradecanoyl-CoA (n-C14:0CoA)  (cytoplasm)
   Genes: Klebsiella_michiganensis_10_5250__.RAST.CDS.5556 or Klebsiella_michiganensis_10_5250__.RAST.CDS.4681 or Klebsiella_michiganensis_10_5250__.RAST.CDS.262 or Klebsiella_michiganensis_10_5250__.RAST.CDS.4674

13. myristoyl-1-acylglycerol-3-phosphate O-acyltransferase (ACOAAGPAT140), EC 2.3.1.51
   1-tetradecanoyl-sn-glycerol 3-phosphate + Tetradecanoyl-CoA (n-C14:0CoA) => CoA + 1,2-ditetradecanoyl-sn-glycerol 3-phosphate  (cytoplasm)
   Genes: Klebsiella_michiganensis_10_5250__.RAST.CDS.2642

14. CDP-diacylglycerol synthetase (n-C14:0) (DASYN140), EC 2.7.7.41
   CTP + H+ + 1,2-ditetradecanoyl-sn-glycerol 3-phosphate => CDP-1,2-ditetradecanoylglycerol + Diphosphate  (cytoplasm)
   Genes: Klebsiella_michiganensis_10_5250__.RAST.CDS.4402

15. CDP-Diacylglycerol pyrophostatase (n-C14:0) (CDAPPA140), EC 3.6.1.26
   CDP-1,2-ditetradecanoylglycerol + H2O => CMP + 2 H+ + 1,2-ditetradecanoyl-sn-glycerol 3-phosphate  (cytoplasm)
   Genes: Klebsiella_michiganensis_10_5250__.RAST.CDS.3282

16. Phosphatidylglycerol synthase (n-C14:0) (PGSA140), EC 2.7.8.5
   CDP-1,2-ditetradecanoylglycerol + Glycerol 3-phosphate => CMP + H+ + Phosphatidylglycerophosphate (ditetradecanoyl, n-C14:0)  (cytoplasm)
   Genes: Klebsiella_michiganensis_10_5250__.RAST.CDS.1337

17. phosphatidylglycerol phosphate phosphatase (n-C14:0) (PGPP140), EC 3.1.3.27
   H2O + Phosphatidylglycerophosphate (ditetradecanoyl, n-C14:0) => Phosphatidylglycerol (ditetradecanoyl, n-C14:0) + phosphate  (cytoplasm)
   Genes: Klebsiella_michiganensis_10_5250__.RAST.CDS.4654 or Klebsiella_michiganensis_10_5250__.RAST.CDS.943

18. myristoyl-cardiolipin synthase (CLPNS140), EC 2.7.8.-
   2 Phosphatidylglycerol (ditetradecanoyl, n-C14:0) <=> cardiolipin (tetratetradecanoyl, n-C14:0) + Glycerol  (cytoplasm)
   Genes: Klebsiella_michiganensis_10_5250__.RAST.CDS.5164 or Klebsiella_michiganensis_10_5250__.RAST.CDS.1112

19. palmitoyl-cardiolipin synthase (CLPNS160), EC 2.7.8.-
   2 Phosphatidylglycerol (dihexadecanoyl, n-C16:0) <=> cardiolipin (tetrahexadecanoyl, n-C16:0) + Glycerol  (cytoplasm)
   Genes: Klebsiella_michiganensis_10_5250__.RAST.CDS.1112 or Klebsiella_michiganensis_10_5250__.RAST.CDS.5164

20. stearoyl-cardiolipin synthase (CLPNS180), EC 2.7.8.-
   2 Phosphatidylglycerol (dioctadecanoyl, n-C18:0) <=> cardiolipin (tetraoctadecanoyl, n-C18:0) + Glycerol  (cytoplasm)
   Genes: Klebsiella_michiganensis_10_5250__.RAST.CDS.1112 or Klebsiella_michiganensis_10_5250__.RAST.CDS.5164

21. anteisopentadecanoyl-cardiolipin synthase (CLPNSAI15), EC 2.7.8.-
   2 Phosphatidylglycerol (12-methyl-tetradecanoyl, anteiso-C15) <=> cardiolipin (12-methyl-tetradecanoyl, anteiso-C15) + Glycerol  (cytoplasm)
   Genes: Klebsiella_michiganensis_10_5250__.RAST.CDS.5164 or Klebsiella_michiganensis_10_5250__.RAST.CDS.1112

22. anteisoheptadecanoyl-cardiolipin synthase (CLPNSAI17), EC 2.7.8.-
   2 Phosphatidylglycerol (14-methyl-hexadecanoyl, anteiso-C17) <=> cardiolipin (14-methyl-hexadecanoyl, anteiso-C17) + Glycerol  (cytoplasm)
   Genes: Klebsiella_michiganensis_10_5250__.RAST.CDS.1112 or Klebsiella_michiganensis_10_5250__.RAST.CDS.5164

23. isotetradecanoyl-cardiolipin synthase (CLPNSI14), EC 2.7.8.-
   2 Phosphatidylglycerol (12-methyltridecanoyl, iso-C14) <=> cardiolipin (12-methyl-tridecanoyl, iso-C14) + Glycerol  (cytoplasm)
   Genes: Klebsiella_michiganensis_10_5250__.RAST.CDS.5164 or Klebsiella_michiganensis_10_5250__.RAST.CDS.1112

24. isopentadecanoyl-cardiolipin synthase (CLPNSI15), EC 2.7.8.-
   2 Phosphatidylglycerol (13-methyltetradecanoyl, iso-C15) <=> cardiolipin (13-methyl-tetradecanoyl, iso-C15) + Glycerol  (cytoplasm)
   Genes: Klebsiella_michiganensis_10_5250__.RAST.CDS.5164 or Klebsiella_michiganensis_10_5250__.RAST.CDS.1112

25. isohexadecanoyl-cardiolipin synthase (CLPNSI16), EC 2.7.8.-
   2 Phosphatidylglycerol (14-methylpentadecanoyl, iso-C16) <=> cardiolipin (14-methyl-pentadecanoyl, iso-C16) + Glycerol  (cytoplasm)
   Genes: Klebsiella_michiganensis_10_5250__.RAST.CDS.5164 or Klebsiella_michiganensis_10_5250__.RAST.CDS.1112

26. isoheptadecanoyl-cardiolipin synthase (CLPNSI17), EC 2.7.8.-
   2 Phosphatidylglycerol (15-methyl-hexadecanoyl, iso-C17) <=> cardiolipin (15-methyl-hexadecanoyl, iso-C17) + Glycerol  (cytoplasm)
   Genes: Klebsiella_michiganensis_10_5250__.RAST.CDS.5164 or Klebsiella_michiganensis_10_5250__.RAST.CDS.1112

27. Glycerol dehydrogenase (GLYCDx), EC 1.1.1.6
   Glycerol + NAD+ => glycerone + H+ + NADH  (cytoplasm)
   Genes: Klebsiella_michiganensis_10_5250__.RAST.CDS.3540 or Klebsiella_michiganensis_10_5250__.RAST.CDS.4956 or Klebsiella_michiganensis_10_5250__.RAST.CDS.2688

28. dihydroxyacetone kinase (DHAK), EC 2.7.1.29
   ATP + glycerone => ADP + Dihydroxyacetone phosphate + H+  (cytoplasm)
   Genes: Klebsiella_michiganensis_10_5250__.RAST.CDS.2693

29. Alkaline Phosphatase (ALKP), EC 3.1.3.1
   Dihydroxyacetone phosphate + H2O => glycerone + phosphate  (cytoplasm)
   Genes: Klebsiella_michiganensis_10_5250__.RAST.CDS.4612

30. Glycerol-3-Phosphate Dehydrogenase (NAD) (G3PD1), EC 1.1.1.94
   Glycerol 3-phosphate + NAD+ <=> Dihydroxyacetone phosphate + H+ + NADH  (cytoplasm)
   Genes: Klebsiella_michiganensis_10_5250__.RAST.CDS.3225

31. Glycerol Kinase (GLYK), EC 2.7.1.30
   ATP + Glycerol => ADP + Glycerol 3-phosphate + H+  (cytoplasm)
   Genes: Klebsiella_michiganensis_10_5250__.RAST.CDS.3286

32. glycerol-3-phosphate acyltransferase (C12:0) (G3PAT120), EC 2.3.1.15
   Dodecanoyl-ACP (n-C12:0ACP) + Glycerol 3-phosphate => 1-acyl-sn-glycerol 3-phosphate(2-) + acyl carrier protein  (cytoplasm)
   Genes: Klebsiella_michiganensis_10_5250__.RAST.CDS.3747 or (Klebsiella_michiganensis_10_5250__.RAST.CDS.5554 and Klebsiella_michiganensis_10_5250__.RAST.CDS.2671)

33. 1-tetradecanoyl-sn-glycerol 3-phosphate O-acyltransferase (n-C12:0) (AGPAT120), EC 2.3.1.51
   1-acyl-sn-glycerol 3-phosphate(2-) + Dodecanoyl-ACP (n-C12:0ACP) => acyl carrier protein + 1,2-didodecanoyl-sn-glycerol 3-phosphate  (cytoplasm)
   Genes: Klebsiella_michiganensis_10_5250__.RAST.CDS.2642

34. CDP-diacylglycerol synthetase (n-C12:0) (DASYN120), EC 2.7.7.41
   CTP + H+ + 1,2-didodecanoyl-sn-glycerol 3-phosphate => CDP-1,2-didodecanoylglycerol + Diphosphate  (cytoplasm)
   Genes: Klebsiella_michiganensis_10_5250__.RAST.CDS.4402

35. CDP-Diacylglycerol pyrophostatase (n-C12:0) (CDAPPA120), EC 3.6.1.26
   CDP-1,2-didodecanoylglycerol + H2O => CMP + 2 H+ + 1,2-didodecanoyl-sn-glycerol 3-phosphate  (cytoplasm)
   Genes: Klebsiella_michiganensis_10_5250__.RAST.CDS.3282

36. Phosphatidylglycerol synthase (n-C12:0) (PGSA120), EC 2.7.8.5
   CDP-1,2-didodecanoylglycerol + Glycerol 3-phosphate => CMP + H+ + Phosphatidylglycerophosphate (didodecanoyl, n-C12:0)  (cytoplasm)
   Genes: Klebsiella_michiganensis_10_5250__.RAST.CDS.1337

37. phosphatidylglycerol phosphate phosphatase (n-C14:0) (PGPP120), EC 3.1.3.27
   H2O + Phosphatidylglycerophosphate (didodecanoyl, n-C12:0) => Phosphatidylglycerol (didodecanoyl, n-C12:0) + phosphate  (cytoplasm)
   Genes: Klebsiella_michiganensis_10_5250__.RAST.CDS.4654 or Klebsiella_michiganensis_10_5250__.RAST.CDS.943

38. Phosphatidylserine syntase (n-C12:0) (PSSA120), EC 2.7.8.8
   CDP-1,2-didodecanoylglycerol + L-serine => CMP + H+ + phosphatidylserine (didodecanoyl, n-C12:0)  (cytoplasm)
   Genes: Klebsiella_michiganensis_10_5250__.RAST.CDS.2065

39. Phosphatidylserine decarboxylase (n-C12:0) (PSD120), EC 4.1.1.65
   H+ + phosphatidylserine (didodecanoyl, n-C12:0) => CO2 + phosphatidylethanolamine (didodecanoyl, n-C12:0)  (cytoplasm)
   Genes: Klebsiella_michiganensis_10_5250__.RAST.CDS.3862

40. Lysophospholipase L1 (2-acylglycerophosphotidate, n-C12:0) (LPLIPAL1A120), EC 3.1.1.5
   1-acyl-sn-glycerol 3-phosphate(2-) + H2O => laurate + Glycerol 3-phosphate + H+  (cytoplasm)
   Genes: Klebsiella_michiganensis_10_5250__.RAST.CDS.3615

41. glycerol-3-phosphate acyltransferase (C14:0) (G3PAT140), EC 2.3.1.15
   Glycerol 3-phosphate + Myristoyl-ACP (n-C14:0ACP) => 1-tetradecanoyl-sn-glycerol 3-phosphate + acyl carrier protein  (cytoplasm)
   Genes: Klebsiella_michiganensis_10_5250__.RAST.CDS.3747 or (Klebsiella_michiganensis_10_5250__.RAST.CDS.5554 and Klebsiella_michiganensis_10_5250__.RAST.CDS.2671)

42. 1-tetradecanoyl-sn-glycerol 3-phosphate O-acyltransferase (n-C14:0) (AGPAT140), EC 2.3.1.51
   1-tetradecanoyl-sn-glycerol 3-phosphate + Myristoyl-ACP (n-C14:0ACP) => acyl carrier protein + 1,2-ditetradecanoyl-sn-glycerol 3-phosphate  (cytoplasm)
   Genes: Klebsiella_michiganensis_10_5250__.RAST.CDS.2642

43. Lysophospholipase L1 (2-acylglycerophosphotidate, n-C14:0) (LPLIPAL1A140), EC 3.1.1.5
   1-tetradecanoyl-sn-glycerol 3-phosphate + H2O => Glycerol 3-phosphate + H+ + tetradecanoate (n-C14:0)  (cytoplasm)
   Genes: Klebsiella_michiganensis_10_5250__.RAST.CDS.3615

44. glycerol-3-phosphate acyltransferase (C14:1) (G3PAT141), EC 2.3.1.15
   Glycerol 3-phosphate + cis-tetradec-7-enoyl-[acyl-carrier protein] (n-C14:1) => 1-tetradec-7-enoyl-sn-glycerol 3-phosphate + acyl carrier protein  (cytoplasm)
   Genes: Klebsiella_michiganensis_10_5250__.RAST.CDS.3747 or (Klebsiella_michiganensis_10_5250__.RAST.CDS.5554 and Klebsiella_michiganensis_10_5250__.RAST.CDS.2671)

45. 1-tetradec-7-enoyl-sn-glycerol 3-phosphate O-acyltransferase (n-C14:1) (AGPAT141), EC 2.3.1.51
   1-tetradec-7-enoyl-sn-glycerol 3-phosphate + cis-tetradec-7-enoyl-[acyl-carrier protein] (n-C14:1) => acyl carrier protein + 1,2-ditetradec-7-enoyl-sn-glycerol 3-phosphate  (cytoplasm)
   Genes: Klebsiella_michiganensis_10_5250__.RAST.CDS.2642

46. CDP-diacylglycerol synthetase (n-C14:1) (DASYN141), EC 2.7.7.41
   CTP + H+ + 1,2-ditetradec-7-enoyl-sn-glycerol 3-phosphate => CDP-1,2-ditetradec-7-enoylglycerol + Diphosphate  (cytoplasm)
   Genes: Klebsiella_michiganensis_10_5250__.RAST.CDS.4402

47. CDP-Diacylglycerol pyrophostatase (n-C14:1) (CDAPPA141), EC 3.6.1.26
   CDP-1,2-ditetradec-7-enoylglycerol + H2O => CMP + 2 H+ + 1,2-ditetradec-7-enoyl-sn-glycerol 3-phosphate  (cytoplasm)
   Genes: Klebsiella_michiganensis_10_5250__.RAST.CDS.3282

48. Phosphatidylglycerol synthase (n-C14:1) (PGSA141), EC 2.7.8.5
   CDP-1,2-ditetradec-7-enoylglycerol + Glycerol 3-phosphate => CMP + H+ + Phosphatidylglycerophosphate (ditetradec-7-enoyl, n-C14:1)  (cytoplasm)
   Genes: Klebsiella_michiganensis_10_5250__.RAST.CDS.1337

49. phosphatidylglycerol phosphate phosphatase (n-C14:1) (PGPP141), EC 3.1.3.27
   H2O + Phosphatidylglycerophosphate (ditetradec-7-enoyl, n-C14:1) => Phosphatidylglycerol (ditetradec-7-enoyl, n-C14:1) + phosphate  (cytoplasm)
   Genes: Klebsiella_michiganensis_10_5250__.RAST.CDS.4654 or Klebsiella_michiganensis_10_5250__.RAST.CDS.943

50. Phosphatidylserine syntase (n-C14:1) (PSSA141), EC 2.7.8.8
   CDP-1,2-ditetradec-7-enoylglycerol + L-serine => CMP + H+ + phosphatidylserine (ditetradec-7-enoyl, n-C14:1)  (cytoplasm)
   Genes: Klebsiella_michiganensis_10_5250__.RAST.CDS.2065

51. Phosphatidylserine decarboxylase (n-C14:1) (PSD141), EC 4.1.1.65
   H+ + phosphatidylserine (ditetradec-7-enoyl, n-C14:1) => CO2 + phosphatidylethanolamine (ditetradec-7-enoyl, n-C14:1)  (cytoplasm)
   Genes: Klebsiella_michiganensis_10_5250__.RAST.CDS.3862

52. Lysophospholipase L1 (2-acylglycerophosphotidate, n-C14:1) (LPLIPAL1A141), EC 3.1.1.5
   1-tetradec-7-enoyl-sn-glycerol 3-phosphate + H2O => Glycerol 3-phosphate + H+ + tetradecenoate (n-C14:1)  (cytoplasm)
   Genes: Klebsiella_michiganensis_10_5250__.RAST.CDS.3615

53. glycerol-3-phosphate acyltransferase (C16:0) (G3PAT160), EC 2.3.1.15
   Glycerol 3-phosphate + Palmitoyl-ACP (n-C16:0ACP) => 1-hexadecanoyl-sn-glycerol 3-phosphate + acyl carrier protein  (cytoplasm)
   Genes: Klebsiella_michiganensis_10_5250__.RAST.CDS.3747 or (Klebsiella_michiganensis_10_5250__.RAST.CDS.2671 and Klebsiella_michiganensis_10_5250__.RAST.CDS.5554)

54. palmitoyl-1-acylglycerol-3-phosphate O-acyltransferase (ACOAAGPAT160), EC 2.3.1.51
   1-hexadecanoyl-sn-glycerol 3-phosphate + Palmitoyl-CoA (n-C16:0CoA) => CoA + 1,2-dihexadecanoyl-sn-glycerol 3-phosphate  (cytoplasm)
   Genes: Klebsiella_michiganensis_10_5250__.RAST.CDS.2642

55. CDP-diacylglycerol synthetase (n-C16:0) (DASYN160), EC 2.7.7.41
   CTP + H+ + 1,2-dihexadecanoyl-sn-glycerol 3-phosphate => CDP-1,2-dihexadecanoylglycerol + Diphosphate  (cytoplasm)
   Genes: Klebsiella_michiganensis_10_5250__.RAST.CDS.4402

56. CDP-Diacylglycerol pyrophostatase (n-C16:0) (CDAPPA160), EC 3.6.1.26
   CDP-1,2-dihexadecanoylglycerol + H2O => CMP + 2 H+ + 1,2-dihexadecanoyl-sn-glycerol 3-phosphate  (cytoplasm)
   Genes: Klebsiella_michiganensis_10_5250__.RAST.CDS.3282

57. Phosphatidylglycerol synthase (n-C16:0) (PGSA160), EC 2.7.8.5
   CDP-1,2-dihexadecanoylglycerol + Glycerol 3-phosphate => CMP + H+ + Phosphatidylglycerophosphate (dihexadecanoyl, n-C16:0)  (cytoplasm)
   Genes: Klebsiella_michiganensis_10_5250__.RAST.CDS.1337

58. phosphatidylglycerol phosphate phosphatase (n-C16:0) (PGPP160), EC 3.1.3.27
   H2O + Phosphatidylglycerophosphate (dihexadecanoyl, n-C16:0) => Phosphatidylglycerol (dihexadecanoyl, n-C16:0) + phosphate  (cytoplasm)
   Genes: Klebsiella_michiganensis_10_5250__.RAST.CDS.4654 or Klebsiella_michiganensis_10_5250__.RAST.CDS.943

59. Phosphatidylserine syntase (n-C16:0) (PSSA160), EC 2.7.8.8
   CDP-1,2-dihexadecanoylglycerol + L-serine => CMP + H+ + phosphatidylserine (dihexadecanoyl, n-C16:0)  (cytoplasm)
   Genes: Klebsiella_michiganensis_10_5250__.RAST.CDS.2065

60. Phosphatidylserine decarboxylase (n-C16:0) (PSD160), EC 4.1.1.65
   H+ + phosphatidylserine (dihexadecanoyl, n-C16:0) => CO2 + phosphatidylethanolamine (dihexadecanoyl, n-C16:0)  (cytoplasm)
   Genes: Klebsiella_michiganensis_10_5250__.RAST.CDS.3862

61. 1-hexadecanoyl-sn-glycerol 3-phosphate O-acyltransferase (n-C16:0) (AGPAT160), EC 2.3.1.51
   1-hexadecanoyl-sn-glycerol 3-phosphate + Palmitoyl-ACP (n-C16:0ACP) => acyl carrier protein + 1,2-dihexadecanoyl-sn-glycerol 3-phosphate  (cytoplasm)
   Genes: Klebsiella_michiganensis_10_5250__.RAST.CDS.2642

62. Lysophospholipase L1 (2-acylglycerophosphotidate, n-C16:0) (LPLIPAL1A160), EC 3.1.1.5
   1-hexadecanoyl-sn-glycerol 3-phosphate + H2O => Glycerol 3-phosphate + H+ + Hexadecanoate (n-C16:0)  (cytoplasm)
   Genes: Klebsiella_michiganensis_10_5250__.RAST.CDS.3615

63. glycerol-3-phosphate acyltransferase (C16:1) (G3PAT161), EC 2.3.1.15
   Glycerol 3-phosphate + cis-hexadec-9-enoyl-[acyl-carrier protein] (n-C16:1) => 1-hexadec-9-enoyl-sn-glycerol 3-phosphate + acyl carrier protein  (cytoplasm)
   Genes: Klebsiella_michiganensis_10_5250__.RAST.CDS.3747 or (Klebsiella_michiganensis_10_5250__.RAST.CDS.5554 and Klebsiella_michiganensis_10_5250__.RAST.CDS.2671)

64. 1-hexadec-7-enoyl-sn-glycerol 3-phosphate O-acyltransferase (n-C16:1) (AGPAT161), EC 2.3.1.51
   1-hexadec-9-enoyl-sn-glycerol 3-phosphate + cis-hexadec-9-enoyl-[acyl-carrier protein] (n-C16:1) => acyl carrier protein + 1,2-dihexadec-9-enoyl-sn-glycerol 3-phosphate  (cytoplasm)
   Genes: Klebsiella_michiganensis_10_5250__.RAST.CDS.2642

65. CDP-diacylglycerol synthetase (n-C16:1) (DASYN161), EC 2.7.7.41
   CTP + H+ + 1,2-dihexadec-9-enoyl-sn-glycerol 3-phosphate => CDP-1,2-dihexadec-9-enoylglycerol + Diphosphate  (cytoplasm)
   Genes: Klebsiella_michiganensis_10_5250__.RAST.CDS.4402

66. CDP-Diacylglycerol pyrophostatase (n-C16:1) (CDAPPA161), EC 3.6.1.26
   CDP-1,2-dihexadec-9-enoylglycerol + H2O => CMP + 2 H+ + 1,2-dihexadec-9-enoyl-sn-glycerol 3-phosphate  (cytoplasm)
   Genes: Klebsiella_michiganensis_10_5250__.RAST.CDS.3282

67. Phosphatidylglycerol synthase (n-C16:1) (PGSA161), EC 2.7.8.5
   CDP-1,2-dihexadec-9-enoylglycerol + Glycerol 3-phosphate => CMP + H+ + Phosphatidylglycerophosphate (dihexadec-9-enoyl, n-C16:1)  (cytoplasm)
   Genes: Klebsiella_michiganensis_10_5250__.RAST.CDS.1337

68. phosphatidylglycerol phosphate phosphatase (n-C16:1) (PGPP161), EC 3.1.3.27
   H2O + Phosphatidylglycerophosphate (dihexadec-9-enoyl, n-C16:1) => Phosphatidylglycerol (dihexadec-9-enoyl, n-C16:1) + phosphate  (cytoplasm)
   Genes: Klebsiella_michiganensis_10_5250__.RAST.CDS.4654 or Klebsiella_michiganensis_10_5250__.RAST.CDS.943

69. Phosphatidylserine syntase (n-C16:1) (PSSA161), EC 2.7.8.8
   CDP-1,2-dihexadec-9-enoylglycerol + L-serine => CMP + H+ + phosphatidylserine (dihexadec-9-enoyl, n-C16:1)  (cytoplasm)
   Genes: Klebsiella_michiganensis_10_5250__.RAST.CDS.2065

70. Phosphatidylserine decarboxylase (n-C16:1) (PSD161), EC 4.1.1.65
   H+ + phosphatidylserine (dihexadec-9-enoyl, n-C16:1) => CO2 + phosphatidylethanolamine (dihexadec-9enoyl, n-C16:1)  (cytoplasm)
   Genes: Klebsiella_michiganensis_10_5250__.RAST.CDS.3862

71. Lysophospholipase L1 (2-acylglycerophosphotidate, n-C16:1) (LPLIPAL1A161), EC 3.1.1.5
   1-hexadec-9-enoyl-sn-glycerol 3-phosphate + H2O => Glycerol 3-phosphate + H+ + Hexadecenoate (n-C16:1)  (cytoplasm)
   Genes: Klebsiella_michiganensis_10_5250__.RAST.CDS.3615

72. glycerol-3-phosphate acyltransferase (C18:0) (G3PAT180), EC 2.3.1.15
   Glycerol 3-phosphate + Octadecanoyl-ACP (n-C18:0ACP) => 1-octadecanoyl-sn-glycerol 3-phosphate + acyl carrier protein  (cytoplasm)
   Genes: Klebsiella_michiganensis_10_5250__.RAST.CDS.3747 or (Klebsiella_michiganensis_10_5250__.RAST.CDS.2671 and Klebsiella_michiganensis_10_5250__.RAST.CDS.5554)

73. stearoyl-1-acylglycerol-3-phosphate O-acyltransferase (ACOAAGPAT180), EC 2.3.1.51
   1-octadecanoyl-sn-glycerol 3-phosphate + Stearoyl-CoA (n-C18:0CoA) => CoA + 1,2-dioctadecanoyl-sn-glycerol 3-phosphate  (cytoplasm)
   Genes: Klebsiella_michiganensis_10_5250__.RAST.CDS.2642

74. CDP-diacylglycerol synthetase (n-C18:0) (DASYN180), EC 2.7.7.41
   CTP + H+ + 1,2-dioctadecanoyl-sn-glycerol 3-phosphate => CDP-1,2-dioctadecanoylglycerol + Diphosphate  (cytoplasm)
   Genes: Klebsiella_michiganensis_10_5250__.RAST.CDS.4402

75. CDP-Diacylglycerol pyrophostatase (n-C18:0) (CDAPPA180), EC 3.6.1.26
   CDP-1,2-dioctadecanoylglycerol + H2O => CMP + 2 H+ + 1,2-dioctadecanoyl-sn-glycerol 3-phosphate  (cytoplasm)
   Genes: Klebsiella_michiganensis_10_5250__.RAST.CDS.3282

76. Phosphatidylglycerol synthase (n-C18:0) (PGSA180), EC 2.7.8.5
   CDP-1,2-dioctadecanoylglycerol + Glycerol 3-phosphate => CMP + H+ + Phosphatidylglycerophosphate (dioctadecanoyl, n-C18:0)  (cytoplasm)
   Genes: Klebsiella_michiganensis_10_5250__.RAST.CDS.1337

77. phosphatidylglycerol phosphate phosphatase (n-C18:0) (PGPP180), EC 3.1.3.27
   H2O + Phosphatidylglycerophosphate (dioctadecanoyl, n-C18:0) => Phosphatidylglycerol (dioctadecanoyl, n-C18:0) + phosphate  (cytoplasm)
   Genes: Klebsiella_michiganensis_10_5250__.RAST.CDS.4654 or Klebsiella_michiganensis_10_5250__.RAST.CDS.943

78. Phosphatidylserine syntase (n-C18:0) (PSSA180), EC 2.7.8.8
   CDP-1,2-dioctadecanoylglycerol + L-serine => CMP + H+ + phosphatidylserine (dioctadecanoyl, n-C18:0)  (cytoplasm)
   Genes: Klebsiella_michiganensis_10_5250__.RAST.CDS.2065

79. Phosphatidylserine decarboxylase (n-C18:0) (PSD180), EC 4.1.1.65
   H+ + phosphatidylserine (dioctadecanoyl, n-C18:0) => CO2 + phosphatidylethanolamine (dioctadecanoyl, n-C18:0)  (cytoplasm)
   Genes: Klebsiella_michiganensis_10_5250__.RAST.CDS.3862

80. 1-octadecanoyl-sn-glycerol 3-phosphate O-acyltransferase (n-C18:0) (AGPAT180), EC 2.3.1.51
   1-octadecanoyl-sn-glycerol 3-phosphate + Octadecanoyl-ACP (n-C18:0ACP) => acyl carrier protein + 1,2-dioctadecanoyl-sn-glycerol 3-phosphate  (cytoplasm)
   Genes: Klebsiella_michiganensis_10_5250__.RAST.CDS.2642

81. Lysophospholipase L1 (2-acylglycerophosphotidate, n-C18:0) (LPLIPAL1A180), EC 3.1.1.5
   1-octadecanoyl-sn-glycerol 3-phosphate + H2O => Glycerol 3-phosphate + H+ + octadecanoate (n-C18:0)  (cytoplasm)
   Genes: Klebsiella_michiganensis_10_5250__.RAST.CDS.3615

82. glycerol-3-phosphate acyltransferase (C18:1) (G3PAT181), EC 2.3.1.15
   Glycerol 3-phosphate + cis-octadec-11-enoyl-[acyl-carrier protein] (n-C18:1) => 1-octadec-11-enoyl-sn-glycerol 3-phosphate + acyl carrier protein  (cytoplasm)
   Genes: Klebsiella_michiganensis_10_5250__.RAST.CDS.3747 or (Klebsiella_michiganensis_10_5250__.RAST.CDS.2671 and Klebsiella_michiganensis_10_5250__.RAST.CDS.5554)

83. 1-octadec-7-enoyl-sn-glycerol 3-phosphate O-acyltransferase (n-C18:1) (AGPAT181), EC 2.3.1.51
   1-octadec-11-enoyl-sn-glycerol 3-phosphate + cis-octadec-11-enoyl-[acyl-carrier protein] (n-C18:1) => acyl carrier protein + 1,2-dioctadec-11-enoyl-sn-glycerol 3-phosphate  (cytoplasm)
   Genes: Klebsiella_michiganensis_10_5250__.RAST.CDS.2642

84. CDP-diacylglycerol synthetase (n-C18:1) (DASYN181), EC 2.7.7.41
   CTP + H+ + 1,2-dioctadec-11-enoyl-sn-glycerol 3-phosphate => CDP-1,2-dioctadec-11-enoylglycerol + Diphosphate  (cytoplasm)
   Genes: Klebsiella_michiganensis_10_5250__.RAST.CDS.4402

85. CDP-Diacylglycerol pyrophostatase (n-C18:1) (CDAPPA181), EC 3.6.1.26
   CDP-1,2-dioctadec-11-enoylglycerol + H2O => CMP + 2 H+ + 1,2-dioctadec-11-enoyl-sn-glycerol 3-phosphate  (cytoplasm)
   Genes: Klebsiella_michiganensis_10_5250__.RAST.CDS.3282

86. Phosphatidylglycerol synthase (n-C18:1) (PGSA181), EC 2.7.8.5
   CDP-1,2-dioctadec-11-enoylglycerol + Glycerol 3-phosphate => CMP + H+ + Phosphatidylglycerophosphate (dioctadec-11-enoyl, n-C18:1)  (cytoplasm)
   Genes: Klebsiella_michiganensis_10_5250__.RAST.CDS.1337

87. phosphatidylglycerol phosphate phosphatase (n-C18:1) (PGPP181), EC 3.1.3.27
   H2O + Phosphatidylglycerophosphate (dioctadec-11-enoyl, n-C18:1) => Phosphatidylglycerol (dioctadec-11-enoyl, n-C18:1) + phosphate  (cytoplasm)
   Genes: Klebsiella_michiganensis_10_5250__.RAST.CDS.4654 or Klebsiella_michiganensis_10_5250__.RAST.CDS.943

88. Phosphatidylserine syntase (n-C18:1) (PSSA181), EC 2.7.8.8
   CDP-1,2-dioctadec-11-enoylglycerol + L-serine => CMP + H+ + phosphatidylserine (dioctadec-11-enoyl, n-C18:1)  (cytoplasm)
   Genes: Klebsiella_michiganensis_10_5250__.RAST.CDS.2065

89. Phosphatidylserine decarboxylase (n-C18:1) (PSD181), EC 4.1.1.65
   H+ + phosphatidylserine (dioctadec-11-enoyl, n-C18:1) => CO2 + phosphatidylethanolamine (dioctadec-11-enoyl, n-C18:1)  (cytoplasm)
   Genes: Klebsiella_michiganensis_10_5250__.RAST.CDS.3862

90. Lysophospholipase L1 (2-acylglycerophosphotidate, n-C18:1) (LPLIPAL1A181), EC 3.1.1.5
   1-octadec-11-enoyl-sn-glycerol 3-phosphate + H2O => Glycerol 3-phosphate + H+ + octadecenoate (n-C18:1)  (cytoplasm)
   Genes: Klebsiella_michiganensis_10_5250__.RAST.CDS.3615

91. anteisopentadecanoyl-glycerol-3-phosphate O-acyltransferase (G3PATAI15), EC 2.3.1.15
   fa4coa,Anteiso-C15:0 CoA Anteisopentadecanoyl-CoA + Glycerol 3-phosphate + H+ => 1-anteisopentadecanoyl-sn-glycerol 3-phosphate (12-methyl-tetradecanoyl, anteiso-C15) + CoA  (cytoplasm)
   Genes: Klebsiella_michiganensis_10_5250__.RAST.CDS.3747 or (Klebsiella_michiganensis_10_5250__.RAST.CDS.5554 and Klebsiella_michiganensis_10_5250__.RAST.CDS.2671)

92. anteisopentadecanoyl-1-acylglycerol-3-phosphate O-acyltransferase (ACOAAGPATAI15), EC 2.3.1.51
   1-anteisopentadecanoyl-sn-glycerol 3-phosphate (12-methyl-tetradecanoyl, anteiso-C15) + fa4coa,Anteiso-C15:0 CoA Anteisopentadecanoyl-CoA => CoA + H+ + 1,2-dianteisopentadecanoyl-sn-glycerol 3-phosphate (12-methyl-tetradecanoyl, anteiso-C15)  (cytoplasm)
   Genes: Klebsiella_michiganensis_10_5250__.RAST.CDS.2642

93. anteisopentadecanoyl-phosphatidate cytidylyltransferase (DASYNAI15), EC 2.7.7.41
   CTP + H+ + 1,2-dianteisopentadecanoyl-sn-glycerol 3-phosphate (12-methyl-tetradecanoyl, anteiso-C15) => CDP-1,2-dianteisopentadecanoylglycerol (12-methyl-tetradecanoyl, anteiso-C15) + Diphosphate  (cytoplasm)
   Genes: Klebsiella_michiganensis_10_5250__.RAST.CDS.4402

94. anteisopentadecanoyl-CDPdiacylglycerolsn-glycerol-3-phosphate 3-phosphatidyltransferase (PGSAAI15), EC 2.7.8.5
   CDP-1,2-dianteisopentadecanoylglycerol (12-methyl-tetradecanoyl, anteiso-C15) + Glycerol 3-phosphate => CMP + H+ + Phosphatidylglycerophosphate (12-methyl-tetradecanoyl, anteiso-C15)  (cytoplasm)
   Genes: Klebsiella_michiganensis_10_5250__.RAST.CDS.1337

95. anteisopentadecanoyl-Phosphatidylglycerophosphate phosphohydrolase (PGPPAI15), EC 3.1.3.27
   H2O + Phosphatidylglycerophosphate (12-methyl-tetradecanoyl, anteiso-C15) => Phosphatidylglycerol (12-methyl-tetradecanoyl, anteiso-C15) + phosphate  (cytoplasm)
   Genes: Klebsiella_michiganensis_10_5250__.RAST.CDS.4654 or Klebsiella_michiganensis_10_5250__.RAST.CDS.943

96. anteisopentadecanoyl-CDPdiacylglycerol-serine O-phosphatidyltransferase (PSSAAI15), EC 2.7.8.8
   CDP-1,2-dianteisopentadecanoylglycerol (12-methyl-tetradecanoyl, anteiso-C15) + L-serine => CMP + H+ + Phosphatidylserine (12-methyl-tetradecanoyl, anteiso-C15)  (cytoplasm)
   Genes: Klebsiella_michiganensis_10_5250__.RAST.CDS.2065